Organism: Taibaiella soli. Proteins placed by automatic annotation (unreviewed entries).

Sub-pathway: 3-deoxy-D-manno-octulosonate from D-ribulose 5-phosphate
Step 2 of 3: 3-deoxy-8-phosphooctulonate synthase (EC 2.5.1.55). Genes: DN068_20870 (A0A2W2A6J0)
  D-arabinose 5-phosphate + phosphoenolpyruvate + H2O = 3-deoxy-alpha-D-manno-2-octulosonate-8-phosphate + phosphate [RHEA:14053]

Pathway: 3-deoxy-D-manno-octulosonate biosynthesis (carbohydrate biosynthesis) in Taibaiella soli.
